A KEGG organism pathway
Organism: Acidocella sp. MX-AZ03 (Prokaryotes > Bacteria > Alphaproteobacteria > Acidocella)
The steps and any description are KEGG's general ones. This genome's genes are matched to them by orthology.

## Reaction sequence 1 (genes listed for only part of it)
1) Acetyl-CoA <=> Malonyl-CoA. ATP + Acetyl-CoA + HCO3- <=> ADP + Orthophosphate + Malonyl-CoA (R00742, EC 6.4.1.2). Catalysed by acetyl-CoA carboxylase, biotin carboxylase subunit: accC (GT370_17095); acetyl-CoA carboxylase carboxyl transferase subunit beta: accD (GT370_17465); acetyl-CoA/propionyl-CoA/long-chain acyl-CoA carboxylase, biotin carboxylase, biotin carboxyl carrier protein: GT370_19190.
2) Malonyl-CoA => Malonyl-[acyl-carrier protein]. Malonyl-CoA + Acyl-carrier protein <=> CoA + Malonyl-[acyl-carrier protein] (R01626, EC 2.3.1.39). Catalysed by [acyl-carrier-protein] S-malonyltransferase: GT370_12630, fabD (GT370_16555).
3) From the substrate of step 1: Acetyl-CoA => Acetyl-[acyl-carrier protein]. Reaction R01624. No gene is listed for this step.
4) Acetyl-[acyl-carrier protein] + Malonyl-[acyl-carrier protein] => Acetoacetyl-[acp]. Acetyl-[acyl-carrier protein] + Malonyl-[acyl-carrier protein] <=> Acetoacetyl-[acp] + CO2 + Acyl-carrier protein (R04355, EC 2.3.1.179). Catalysed by 3-oxoacyl-[acyl-carrier-protein] synthase II: fabF (GT370_16570).
  Alternative to steps 3-4: Acetyl-CoA + Malonyl-[acyl-carrier protein] => Acetoacetyl-[acp]. Acetyl-CoA + Malonyl-[acyl-carrier protein] <=> Acetoacetyl-[acp] + CoA + CO2 (R10707, EC 2.3.1.180). Catalysed by 3-oxoacyl-[acyl-carrier-protein] synthase III: GT370_04870.

## Further reactions
  Acetoacetyl-[acp] <=> (3R)-3-Hydroxybutanoyl-[acyl-carrier protein]. (3R)-3-Hydroxybutanoyl-[acyl-carrier protein] + NADP+ <=> Acetoacetyl-[acp] + NADPH + H+ (R04533, EC 1.1.1.100). Catalysed by 3-oxoacyl-[acyl-carrier protein] reductase: GT370_10415, fabG (GT370_16560).
  (3R)-3-Hydroxybutanoyl-[acyl-carrier protein] <=> But-2-enoyl-[acyl-carrier protein]. (3R)-3-Hydroxybutanoyl-[acyl-carrier protein] <=> But-2-enoyl-[acyl-carrier protein] + H2O (R04428, EC 4.2.1.59). Catalysed by 3-hydroxyacyl-[acyl-carrier-protein] dehydratase: fabZ (GT370_06545).
  Butyryl-[acp] + Malonyl-[acyl-carrier protein] => 3-Oxohexanoyl-[acp]. Butyryl-[acp] + Malonyl-[acyl-carrier protein] <=> 3-Oxohexanoyl-[acp] + CO2 + Acyl-carrier protein (R04952, EC 2.3.1.179). Catalysed by 3-oxoacyl-[acyl-carrier-protein] synthase II: fabF.
  3-Oxohexanoyl-[acp] <=> (3R)-3-Hydroxyhexanoyl-[acyl-carrier protein]. (3R)-3-Hydroxyhexanoyl-[acyl-carrier protein] + NADP+ <=> 3-Oxohexanoyl-[acp] + NADPH + H+ (R04953, EC 1.1.1.100). Catalysed by 3-oxoacyl-[acyl-carrier protein] reductase: GT370_10415, fabG.
  (3R)-3-Hydroxyhexanoyl-[acyl-carrier protein] <=> trans-Hex-2-enoyl-[acp]. (3R)-3-Hydroxyhexanoyl-[acyl-carrier protein] <=> trans-Hex-2-enoyl-[acp] + H2O (R04954, EC 4.2.1.59). Catalysed by 3-hydroxyacyl-[acyl-carrier-protein] dehydratase: fabZ.
  Hexanoyl-[acp] + Malonyl-[acyl-carrier protein] => 3-Oxooctanoyl-[acp]. Hexanoyl-[acp] + Malonyl-[acyl-carrier protein] <=> 3-Oxooctanoyl-[acp] + CO2 + Acyl-carrier protein (R04957, EC 2.3.1.179). Catalysed by 3-oxoacyl-[acyl-carrier-protein] synthase II: fabF.
  3-Oxooctanoyl-[acp] <=> (3R)-3-Hydroxyoctanoyl-[acyl-carrier protein]. (3R)-3-Hydroxyoctanoyl-[acyl-carrier protein] + NADP+ <=> 3-Oxooctanoyl-[acp] + NADPH + H+ (R04536, EC 1.1.1.100). Catalysed by 3-oxoacyl-[acyl-carrier protein] reductase: GT370_10415, fabG.
  (3R)-3-Hydroxyoctanoyl-[acyl-carrier protein] <=> trans-Oct-2-enoyl-[acp]. (3R)-3-Hydroxyoctanoyl-[acyl-carrier protein] <=> trans-Oct-2-enoyl-[acp] + H2O (R04537, EC 4.2.1.59). Catalysed by 3-hydroxyacyl-[acyl-carrier-protein] dehydratase: fabZ.
  Octanoyl-[acp] + Malonyl-[acyl-carrier protein] => 3-Oxodecanoyl-[acp]. Octanoyl-[acp] + Malonyl-[acyl-carrier protein] <=> 3-Oxodecanoyl-[acp] + CO2 + Acyl-carrier protein (R04960, EC 2.3.1.179). Catalysed by 3-oxoacyl-[acyl-carrier-protein] synthase II: fabF.
  3-Oxodecanoyl-[acp] <=> (3R)-3-Hydroxydecanoyl-[acyl-carrier protein]. (3R)-3-Hydroxydecanoyl-[acyl-carrier protein] + NADP+ <=> 3-Oxodecanoyl-[acp] + NADPH (R04534, EC 1.1.1.100). Catalysed by 3-oxoacyl-[acyl-carrier protein] reductase: GT370_10415, fabG.
  (3R)-3-Hydroxydecanoyl-[acyl-carrier protein] <=> trans-Dec-2-enoyl-[acp]. (3R)-3-Hydroxydecanoyl-[acyl-carrier protein] <=> trans-Dec-2-enoyl-[acp] + H2O (R04535, EC 4.2.1.59). Catalysed by 3-hydroxyacyl-[acyl-carrier-protein] dehydratase: fabZ.
  Decanoyl-[acp] + Malonyl-[acyl-carrier protein] => 3-Oxododecanoyl-[acp]. Decanoyl-[acp] + Malonyl-[acyl-carrier protein] <=> 3-Oxododecanoyl-[acp] + CO2 + Acyl-carrier protein (R04963, EC 2.3.1.179). Catalysed by 3-oxoacyl-[acyl-carrier-protein] synthase II: fabF.
  3-Oxododecanoyl-[acp] <=> (3R)-3-Hydroxydodecanoyl-[acyl-carrier protein]. (3R)-3-Hydroxydodecanoyl-[acyl-carrier protein] + NADP+ <=> 3-Oxododecanoyl-[acp] + NADPH + H+ (R04964, EC 1.1.1.100). Catalysed by 3-oxoacyl-[acyl-carrier protein] reductase: GT370_10415, fabG.
  (3R)-3-Hydroxydodecanoyl-[acyl-carrier protein] <=> trans-Dodec-2-enoyl-[acp]. (3R)-3-Hydroxydodecanoyl-[acyl-carrier protein] <=> trans-Dodec-2-enoyl-[acp] + H2O (R04965, EC 4.2.1.59). Catalysed by 3-hydroxyacyl-[acyl-carrier-protein] dehydratase: fabZ.
  Dodecanoyl-[acyl-carrier protein] + Malonyl-[acyl-carrier protein] => 3-Oxotetradecanoyl-[acp]. Dodecanoyl-[acyl-carrier protein] + Malonyl-[acyl-carrier protein] <=> 3-Oxotetradecanoyl-[acp] + CO2 + Acyl-carrier protein (R04726, EC 2.3.1.179). Catalysed by 3-oxoacyl-[acyl-carrier-protein] synthase II: fabF.
  3-Oxotetradecanoyl-[acp] <=> (3R)-3-Hydroxytetradecanoyl-[acyl-carrier protein]. (3R)-3-Hydroxytetradecanoyl-[acyl-carrier protein] + NADP+ <=> 3-Oxotetradecanoyl-[acp] + NADPH + H+ (R04566, EC 1.1.1.100). Catalysed by 3-oxoacyl-[acyl-carrier protein] reductase: GT370_10415, fabG.
  (3R)-3-Hydroxytetradecanoyl-[acyl-carrier protein] <=> trans-Tetradec-2-enoyl-[acp]. (3R)-3-Hydroxytetradecanoyl-[acyl-carrier protein] <=> trans-Tetradec-2-enoyl-[acp] + H2O (R04568, EC 4.2.1.59). Catalysed by 3-hydroxyacyl-[acyl-carrier-protein] dehydratase: fabZ.
  Tetradecanoyl-[acp] + Malonyl-[acyl-carrier protein] => 3-Oxohexadecanoyl-[acp]. Tetradecanoyl-[acp] + Malonyl-[acyl-carrier protein] <=> 3-Oxohexadecanoyl-[acp] + CO2 + Acyl-carrier protein (R04968, EC 2.3.1.179). Catalysed by 3-oxoacyl-[acyl-carrier-protein] synthase II: fabF.
  3-Oxohexadecanoyl-[acp] <=> (3R)-3-Hydroxypalmitoyl-[acyl-carrier protein]. (3R)-3-Hydroxypalmitoyl-[acyl-carrier protein] + NADP+ <=> 3-Oxohexadecanoyl-[acp] + NADPH + H+ (R04543, EC 1.1.1.100). Catalysed by 3-oxoacyl-[acyl-carrier protein] reductase: GT370_10415, fabG.
  (3R)-3-Hydroxypalmitoyl-[acyl-carrier protein] <=> trans-Hexadec-2-enoyl-[acp]. (3R)-3-Hydroxypalmitoyl-[acyl-carrier protein] <=> trans-Hexadec-2-enoyl-[acp] + H2O (R04544, EC 4.2.1.59). Catalysed by 3-hydroxyacyl-[acyl-carrier-protein] dehydratase: fabZ.
  Acyl-[acyl-carrier protein] + Malonyl-[acyl-carrier protein] => 3-Oxoacyl-[acyl-carrier protein]. Acyl-[acyl-carrier protein] + Malonyl-[acyl-carrier protein] <=> 3-Oxoacyl-[acyl-carrier protein] + CO2 + Acyl-carrier protein (R02768, EC 2.3.1.179). Catalysed by 3-oxoacyl-[acyl-carrier-protein] synthase II: fabF.
  3-Oxoacyl-[acyl-carrier protein] <=> (3R)-3-Hydroxyacyl-[acyl-carrier protein]. (3R)-3-Hydroxyacyl-[acyl-carrier protein] + NADP+ <=> 3-Oxoacyl-[acyl-carrier protein] + NADPH + H+ (R02767, EC 1.1.1.100). Catalysed by 3-oxoacyl-[acyl-carrier protein] reductase: GT370_10415, fabG.
  (3R)-3-Hydroxyacyl-[acyl-carrier protein] <=> trans-2,3-Dehydroacyl-[acyl-carrier protein]. (3R)-3-Hydroxyacyl-[acyl-carrier protein] <=> trans-2,3-Dehydroacyl-[acyl-carrier protein] + H2O (R10208, EC 4.2.1.59). Catalysed by 3-hydroxyacyl-[acyl-carrier-protein] dehydratase: fabZ.
  Hexadecanoyl-[acp] + Malonyl-[acyl-carrier protein] => 3-Oxostearoyl-[acp]. Hexadecanoyl-[acp] + Malonyl-[acyl-carrier protein] <=> 3-Oxostearoyl-[acp] + Acyl-carrier protein + CO2 (R07762, EC 2.3.1.179). Catalysed by 3-oxoacyl-[acyl-carrier-protein] synthase II: fabF.
  3-Oxostearoyl-[acp] <=> (3R)-3-Hydroxyoctadecanoyl-[acyl-carrier protein]. 3-Oxostearoyl-[acp] + NADPH + H+ <=> (3R)-3-Hydroxyoctadecanoyl-[acyl-carrier protein] + NADP+ (R07763, EC 1.1.1.100). Catalysed by 3-oxoacyl-[acyl-carrier protein] reductase: GT370_10415, fabG.
  (3R)-3-Hydroxyoctadecanoyl-[acyl-carrier protein] <=> (2E)-Octadecenoyl-[acp]. (3R)-3-Hydroxyoctadecanoyl-[acyl-carrier protein] <=> (2E)-Octadecenoyl-[acp] + H2O (R07764, EC 2.3.1.-, 4.2.1.-). Catalysed by 3-hydroxyacyl-[acyl-carrier-protein] dehydratase: fabZ.

## Other genes on the map
  GT370_16565: acyl carrier protein [K02078]

The pathway described above: Fatty acid biosynthesis - Acidocella sp. MX-AZ03
KEGG pathway acim00061
Class: Metabolism > Lipid metabolism
